A KEGG organism pathway
Organism: Anopheles stephensi (Asian malaria mosquito) (Eukaryotes > Animals > Insects > Diptera)
Derived from the reference map by orthology, which does not show that the pathway is active here.

Interactions and regulation (reference wiring, genes placed by orthology):
Key: -> activation, -| inhibition, => induced expression, =| repressed expression, --- binding, -+- dissociation, ..> indirect effect, -/- lost interaction, ... state change.
usp/118517627 [NR1H1] => Dronc; Eip74EF; br; Eip93F
Eip93F => Dark; Dronc; 118503233 [CASP7] group (118503233 [CASP7], 118503234 [CASP7], 118503235 [CASP7], 118506336 [CASP7], 118511884 [CASP7], 118511885 [CASP7], 118513402 [CASP7], 118516551 [CASP7], 118516554 [CASP7], 118516558 [CASP7])
br => Dronc; 118503233 [CASP7] group
Eip74EF => 118503233 [CASP7] group
Debcl -| Buffy
Buffy -| the complex of Drp1 + Debcl
Buffy -| Dark (indirect effect)
Dark -> Dronc
Dronc -> 118503233 [CASP7] group
118503233 [CASP7] group -| bic; 118503244 [LMNB]/118513836 [LMNB]; eIF5; Parp1
118505819 [EIF2AK3] -> 118510886 [ATF4]/118515250 [ATF4]
118505920 [CASP8] -> 118503233 [CASP7] group
Egfr -> Ras85D
Ras85D -> 118512429 [BRAF]
118512429 [BRAF] -> rl
Traf4 -> Ask1
Ask1 -> bsk/118510751 [JNK] (indirect effect)
bsk/118510751 [JNK] -> 118509558 [JUN]/118516416 [JUN]; kay (phosphorylation)
kay => puc
puc -| bsk/118510751 [JNK]
118509558 [JUN]/118516416 [JUN] => puc
tefu -> 118502829 [TP63]/118502865 [TP63]
mei-41 -> 118502829 [TP63]/118502865 [TP63]
wgn -> Traf6
Traf6 -> the complex of Tab2 + Tak1
Tak1 -> 118506654 [MAP2K7] (phosphorylation)
118506654 [MAP2K7] -> bsk/118510751 [JNK] (phosphorylation)

Genes:
118517627: ecdysone receptor isoform X1 [K14034]
usp (118504336): protein ultraspiracle homolog isoform X1 [K14030]
Dronc (118512381): caspase Dronc [K20009; EC 3.4.22.-]
Eip74EF (118510137): ecdysone-induced protein 74EF isoform X1 [K09428]
br (118504541): broad-complex core protein isoform X1 [K02174]
Eip93F (118503280): mushroom body large-type Kenyon cell-specific protein 1 isoform X1 [K20015]
118503233: caspase-7-like [K04397; EC 3.4.22.60]
118503234: caspase-1-like isoform X1 [K04397; EC 3.4.22.60]
118503235: caspase-like [K04397; EC 3.4.22.60]
118506336: caspase-like [K04397; EC 3.4.22.60]
118511884: caspase-1-like [K04397; EC 3.4.22.60]
118511885: caspase-like [K04397; EC 3.4.22.60]
118513402: caspase-like isoform X1 [K04397; EC 3.4.22.60]
118516551: caspase-1-like isoform X1 [K04397; EC 3.4.22.60]
118516554: caspase-like [K04397; EC 3.4.22.60]
118516558: caspase-7-like [K04397; EC 3.4.22.60]
Dark (118504723): uncharacterized protein LOC118504723 [K02084]
Debcl (118503501): bcl-2-related ovarian killer protein [K02561]
Buffy (118503503): uncharacterized protein LOC118503503 isoform X1 [K20017]
Drp1 (118513515): dynamin-1-like protein [K17065; EC 3.6.5.5]
Marf (118507720): transmembrane GTPase Marf [K06030; EC 3.6.5.-]
118510670: cytochrome c-2 [K08738]
118510337: translocator protein [K05770]
AIF (118513811): apoptosis-inducing factor 1, mitochondrial [K04727; EC 1.-.-.-]
Miro (118513852): mitochondrial Rho GTPase isoform X1 [K07870; EC 3.6.5.-]
Bruce (118504967): baculoviral IAP repeat-containing protein 6 isoform X1 [K10586; EC 2.3.2.23]
118505819: eukaryotic translation initiation factor 2-alpha kinase-like [K08860; EC 2.7.11.1]
118510886: uncharacterized protein LOC118510886 isoform X1 [K04374]
118515250: uncharacterized protein LOC118515250 isoform X1 [K04374]
HtrA2 (118506942): serine protease HTRA2, mitochondrial [K08669; EC 3.4.21.108]
118505920: caspase-8 [K04398; EC 3.4.22.61]
bic (118514358): transcription factor BTF3 homolog 4 [K01527]
eIF5 (118508214): eukaryotic translation initiation factor 5 [K03262]
118503244: lamin Dm0 [K07611]
118513836: lamin Dm0-like [K07611]
Parp1 (118505793): poly [ADP-ribose] polymerase [K24070; EC 2.4.2.30]
Egfr (118513596): epidermal growth factor receptor isoform X1 [K04361; EC 2.7.10.1]
Ras85D (118506734): GTPase HRas [K07827]
118512429: raf homolog serine/threonine-protein kinase Raf [K04365; EC 2.7.11.1]
rl (118512570): mitogen-activated protein kinase 1 [K04371; EC 2.7.11.24]
hpo (118510518): serine/threonine-protein kinase 3 [K04412]
sav (118507803): scaffold protein salvador [K16686]
wts (118507059): serine/threonine-protein kinase Warts [K08791; EC 2.7.11.1]
Traf4 (118508928): TNF receptor-associated factor 4 isoform X1 [K09848]
Ask1 (118517445): mitogen-activated protein kinase kinase kinase 5 isoform X1 [K04426; EC 2.7.11.25]
wgn (118517426): tumor necrosis factor receptor superfamily member wengen [K16679]
Traf6 (118503584): TNF receptor-associated factor 3 [K03175; EC 2.3.2.27]
Tak1 (118504484): mitogen-activated protein kinase kinase kinase 7 isoform X1 [K04427; EC 2.7.11.25]
Tab2 (118503629): uncharacterized protein LOC118503629 [K04404]
118506654: dual specificity mitogen-activated protein kinase kinase hemipterous-like isoform X1 [K04431; EC 2.7.12.2]
bsk (118510750): stress-activated protein kinase JNK isoform X1 [K04440; EC 2.7.11.24]
118510751: stress-activated protein kinase JNK-like isoform X1 [K04440; EC 2.7.11.24]
118509558: transcription factor AP-1-like [K04448]
118516416: transcription factor AP-1-like [K04448]
kay (118504772): transcription factor kayak isoform X1 [K09031]
puc (118507901): tyrosine-protein phosphatase vhp-1 [K20216; EC 3.1.3.16, 3.1.3.48]
tefu (118511628): serine/threonine-protein kinase ATM [K04728; EC 2.7.11.1]
mei-41 (118517699): serine/threonine-protein kinase ATR [K06640; EC 2.7.11.1]
118502829: uncharacterized protein LOC118502829 [K10149]
118502865: cellular tumor antigen p53-like [K10149]

This pathway is Apoptosis - fly - Anopheles stephensi (Asian malaria mosquito).
KEGG pathway aste04214
Class: Cellular Processes > Cell growth and death
